Organism: Avicennia marina
Source: MapMan bin assignment (PLAZA 5.0)

Genes assigned to this bin (3):
- MSTRG.13626
- MSTRG.2129
- MSTRG.7612

MapMan bin: Multi-process regulation > phosphatidylinositol and inositol phosphate system > biosynthesis > phosphatidylinositol kinase activities > phosphatidylinositol 3,5-bisphosphate biosynthesis scaffold protein (VAC14)
Identifier: 27.5.1.4.5
Parent bin: Multi-process regulation > phosphatidylinositol and inositol phosphate system > biosynthesis > phosphatidylinositol kinase activities
